Pathway: Biosynthesis of various plant secondary metabolites - Streptomyces moderatus
KEGG pathway smod00999
Organism: Streptomyces moderatus (Prokaryotes > Bacteria > Actinomycetota > Streptomyces)
Derived from the reference map by orthology, which does not show that the pathway is active here.
Only part of this genome's gene assignments is listed here.
Class: Metabolism > Biosynthesis of other secondary metabolites

Reactions
L-Methionine => S-Adenosyl-L-methionine. Orthophosphate + Diphosphate + S-Adenosyl-L-methionine <=> ATP + L-Methionine + H2O (R00177, EC 2.5.1.6). Catalysed by S-adenosylmethionine synthetase: metK (POD33_28220).
